Organism: Carpinus fangiana
Source: MapMan bin assignment (PLAZA 5.0)

Genes assigned to this bin (1):
- Cfa006624

MapMan bin: DNA damage response > DNA damage sensing and signalling > DNA damage checkpoint activation > 9-1-1 DNA damage sensor complex > component RAD9
Identifier: 14.1.3.2.1
Parent bin: DNA damage response > DNA damage sensing and signalling > DNA damage checkpoint activation > 9-1-1 DNA damage sensor complex
